Betaine biosynthesis via choline pathway in Corynebacterium flavescens

Class: Amine and polyamine biosynthesis. Proteins placed by automatic annotation (unreviewed entries).

Sub-pathway: betaine aldehyde from choline (cytochrome c reductase route)
Step 1 of 1: choline dehydrogenase (EC 1.1.99.1). Genes: CFLV_00830 (A0A1L7CJA5)
  choline + A = betaine aldehyde + AH2 [RHEA:17433]
